One subsystem of EMBL GEMs Endozoicomonas numazuensis DSM 25634, a genome-scale metabolic model of Endozoicomonas numazuensis DSM 25634: 22 reactions and 22 genes.
The model file names no subsystems; reactions are grouped by the subsystem or pathway that their identifiers have in BiGG, VMH, KEGG or MetaCyc, so a group may be only a fragment of its pathway.

- L-Aspartate + Carbamoyl phosphate -> N-Carbamoyl-L-aspartate + H+ + Phosphate in the cytosol. Aspartate carbamoyltransferase (EC 2.1.3.2), encoded by WP_034832553.1 or (WP_034832553.1 and WP_034834040.1).
- (S)-Dihydroorotate + H2O <-> N-Carbamoyl-L-aspartate + H+ in the cytosol. Dihydroorotase (EC 3.5.2.3), encoded by WP_034838805.1.
- (S)-Dihydroorotate + Ubiquinone-8 -> Orotate + Ubiquinol-8 in the cytosol. Dihydoorotic acid dehydrogenase (quinone8), encoded by WP_034837870.1.
- Orotidine 5'-phosphate + Diphosphate <-> Orotate + 5-Phospho-alpha-D-ribose 1-diphosphate in the cytosol. Orotate phosphoribosyltransferase (EC 2.4.2.10), encoded by WP_034834523.1.
- L-Glutamine + H2O + 5-Phospho-alpha-D-ribose 1-diphosphate -> L-Glutamate + Diphosphate + 5-Phospho-beta-D-ribosylamine in the cytosol. Glutamine phosphoribosyldiphosphate amidotransferase (EC 2.4.2.14), encoded by WP_034842176.1.
- ATP + Glycine + 5-Phospho-beta-D-ribosylamine <-> ADP + N1-(5-Phospho-D-ribosyl)glycinamide + H+ + Phosphate in the cytosol. Phosphoribosylglycinamide synthase (EC 6.3.4.13), encoded by WP_034832422.1.
- 10-Formyltetrahydrofolate + N1-(5-Phospho-D-ribosyl)glycinamide <-> N2-Formyl-N1-(5-phospho-D-ribosyl)glycinamide + H+ + 5,6,7,8-Tetrahydrofolate in the cytosol. Phosphoribosylglycinamide formyltransferase (EC 2.1.2.2), encoded by WP_034838778.1.
- ATP + N2-Formyl-N1-(5-phospho-D-ribosyl)glycinamide + L-Glutamine + H2O -> ADP + 2-(Formamido)-N1-(5-phospho-D-ribosyl)acetamidine + L-Glutamate + H+ + Phosphate in the cytosol. Phosphoribosylformylglycinamidine synthase (EC 6.3.5.3), encoded by WP_034833834.1.
- ATP + 2-(Formamido)-N1-(5-phospho-D-ribosyl)acetamidine -> ADP + 5-amino-1-(5-phospho-D-ribosyl)imidazole + 2 H+ + Phosphate in the cytosol. Phosphoribosylaminoimidazole synthase (EC 6.3.3.1), encoded by WP_034838774.1.
- 10-Formyltetrahydrofolate + 5-Amino-1-(5-Phospho-D-ribosyl)imidazole-4-carboxamide <-> 5-Formamido-1-(5-phospho-D-ribosyl)imidazole-4-carboxamide + 5,6,7,8-Tetrahydrofolate in the cytosol. Phosphoribosylaminoimidazolecarboxamide formyltransferase (EC 2.1.2.3), encoded by WP_034834020.1.
- H2O + IMP <-> 5-Formamido-1-(5-phospho-D-ribosyl)imidazole-4-carboxamide in the cytosol. IMP cyclohydrolase (EC 3.5.4.10), encoded by WP_034834020.1.
- (S)-Dihydroorotate + Menaquinone 8 -> Menaquinol 8 + Orotate in the cytosol. Dihydroorotic acid (menaquinone-8), encoded by WP_034837870.1.
- (S)-Dihydroorotate + O2 -> Hydrogen peroxide + Orotate in the cytosol. Dihydoorotic acid dehydrogenase  irreversible (EC 1.3.99.11), encoded by WP_034837870.1.
- H+ + Orotidine 5'-phosphate -> CO2 + UMP in the cytosol. Orotidine-5'-phosphate decarboxylase (EC 4.1.1.23), encoded by WP_034836016.1 or WP_051785945.1.
- 5-amino-1-(5-phospho-D-ribosyl)imidazole-4-carboxylate + L-Aspartate + ATP -> (S)-2-[5-Amino-1-(5-phospho-D-ribosyl)imidazole-4-carboxamido]succinate + ADP + H+ + Phosphate in the cytosol. Phosphoribosylaminoimidazolesuccinocarboxamide synthase (EC 6.3.2.6), encoded by WP_034838667.1.
- (S)-2-[5-Amino-1-(5-phospho-D-ribosyl)imidazole-4-carboxamido]succinate <-> 5-Amino-1-(5-Phospho-D-ribosyl)imidazole-4-carboxamide + Fumarate in the cytosol. Adenylosuccinate lyase (EC 4.3.2.2), encoded by WP_034842750.1.
- N6-(1,2-Dicarboxyethyl)-AMP <-> AMP + Fumarate in the cytosol. Adenylsuccinate lyase (EC 4.3.2.2), encoded by WP_034842750.1.
- L-Aspartate + GTP + IMP -> N6-(1,2-Dicarboxyethyl)-AMP + GDP + 2 H+ + Phosphate in the cytosol. Adenylosuccinate synthase (EC 6.3.4.4), encoded by WP_034836459.1.
- GMP + 2 H+ + Nicotinamide adenine dinucleotide phosphate - reduced -> IMP + Nicotinamide adenine dinucleotide phosphate + Ammonium in the cytosol. GMP reductase (EC 1.7.1.7), encoded by WP_034831874.1.
- H2O + IMP + Nicotinamide adenine dinucleotide -> H+ + Nicotinamide adenine dinucleotide - reduced + Xanthosine 5'-phosphate in the cytosol. IMP dehydrogenase (EC 1.1.1.205), encoded by WP_034835104.1 or WP_051785741.1.
- ATP + Ammonium + Xanthosine 5'-phosphate -> AMP + GMP + 2 H+ + Diphosphate in the cytosol. GMP synthase (EC 6.3.5.2), encoded by WP_081869609.1 or WP_081869666.1.
- ATP + L-Glutamine + H2O + Xanthosine 5'-phosphate -> AMP + L-Glutamate + GMP + 2 H+ + Diphosphate in the cytosol. GMP synthase (EC 6.3.5.2), encoded by WP_034836343.1 or WP_081869609.1 or WP_081869666.1.

Genes: WP_034842750.1, WP_034836459.1, WP_034834020.1, WP_034832553.1, WP_034834040.1, WP_034837870.1, WP_034838805.1, WP_034838778.1, WP_034842176.1, WP_034831874.1, WP_081869609.1, WP_081869666.1, WP_034836343.1, WP_034835104.1, WP_051785741.1, WP_034836016.1, WP_051785945.1, WP_034834523.1, WP_034832422.1, WP_034838774.1, WP_034838667.1, WP_034833834.1

Subsystem: Purine and Pyrimidine Biosynthesis